Complex: Predicted complex NUP50-RNMT-SPOP
Organism: Homo sapiens
Complex Portal accession: CPX-12890

Components:
RNMT (mRNA cap guanine-N(7) methyltransferase, UniProt O43148)
SPOP (Speckle-type POZ protein, UniProt O43791)
NUP50 (Nuclear pore complex protein Nup50, UniProt Q9UKX7)

hu.MAP: huMAP3_04845.1
Evidence: machine learning method evidence used in automatic assertion (ECO:0008004)